EMBL GEMs Archangium gephyra DSM 2261: Transport, extracellular
Organism: Archangium gephyra DSM 2261
37 reactions and 20 genes.
The model file names no subsystems; reactions are grouped by the subsystem or pathway that their identifiers have in BiGG, VMH, KEGG or MetaCyc, so a group may be only a fragment of its pathway.

1. Acetoacetate transport via proton symport (ACACt2)
   Acetoacetate [extracellular space] + H+ [extracellular space] <-> Acetoacetate [cytosol] + H+ [cytosol]
   Genes: WP_047861613.1

2. Acetaldehyde reversible transport (ACALDt)
   Acetaldehyde [extracellular space] <-> Acetaldehyde [cytosol]
   Genes: none (spontaneous)

3. N-acetylneuraminate proton symport (ACNAMt2)
   N-Acetylneuraminate [extracellular space] + H+ [extracellular space] -> N-Acetylneuraminate [cytosol] + H+ [cytosol]
   Genes: WP_047856383.1

4. L alanine reversible transport via proton symport (ALAt2r)
   L-Alanine [extracellular space] + H+ [extracellular space] <-> L-Alanine [cytosol] + H+ [cytosol]
   Genes: WP_047855792.1

5. Alanine-Sodium symporter (ALAt4)
   L-Alanine [extracellular space] + Sodium [extracellular space] -> L-Alanine [cytosol] + Sodium [cytosol]
   Genes: WP_047855792.1

6. L arganine reversible transport via proton symport (ARGt2r)
   L-Arginine [extracellular space] + H+ [extracellular space] -> L-Arginine [cytosol] + H+ [cytosol]
   Genes: WP_047856312.1

7. Aspartate transport via proton symport (2 H) (ASPt2_2)
   L-Aspartate [extracellular space] + 2 H+ [extracellular space] -> L-Aspartate [cytosol] + 2 H+ [cytosol]
   Genes: WP_047859796.1

8. Butyrate transport via proton symport, reversible (BUTt2r)
   Butyrate (n-C4:0) [extracellular space] + H+ [extracellular space] <-> Butyrate (n-C4:0) [cytosol] + H+ [cytosol]
   Genes: WP_047861613.1

9. Benzoate transport (diffusion) (BZt)
   Benzoate [extracellular space] <-> Benzoate [cytosol]
   Genes: none (spontaneous)

10. Choline transport via proton symport (CHLt2)
   Choline [extracellular space] + H+ [extracellular space] <-> Choline [cytosol] + H+ [cytosol]

11. CO2 transporter via diffusion (CO2t)
   CO2 [extracellular space] <-> CO2 [cytosol]
   Genes: none (spontaneous)

12. Ethanolamine transport via diffusion  extracellular (ETHAt)
   Ethanolamine [extracellular space] <-> Ethanolamine [cytosol]

13. Fumarate transport via proton symport (2 H) (FUMt2_2)
   Fumarate [extracellular space] + 2 H+ [extracellular space] -> Fumarate [cytosol] + 2 H+ [cytosol]
   Genes: WP_047859796.1

14. Glycine reversible transport via proton symport (GLYt2r)
   Glycine [extracellular space] + H+ [extracellular space] <-> Glycine [cytosol] + H+ [cytosol]
   Genes: WP_047855792.1

15. Guanine reversible transport via proton symport (GUAt2r)
   Guanine [extracellular space] + H+ [extracellular space] -> Guanine [cytosol] + H+ [cytosol]
   Genes: WP_047854839.1

16. H2O transport via diffusion (H2Ot)
   H2O [extracellular space] <-> H2O [cytosol]
   Genes: none (spontaneous)

17. H2St
   Hydrogen sulfide [extracellular space] <-> Hydrogen sulfide [cytosol]
   Genes: none (spontaneous)

18. Hypoxanthine reversible transport via proton symport (HXANt2r)
   H+ [extracellular space] + Hypoxanthine [extracellular space] -> H+ [cytosol] + Hypoxanthine [cytosol]
   Genes: WP_047854839.1

19. L-idonate transport via proton symport, reversible (IDONt2r), EC 3.6.3
   H+ [extracellular space] + L-Idonate [extracellular space] <-> H+ [cytosol] + L-Idonate [cytosol]

20. Potassium reversible transport  via proton symport (Kt2r)
   H+ [extracellular space] + Potassium [extracellular space] -> H+ [cytosol] + Potassium [cytosol]
   Genes: WP_047855667.1 or WP_047861152.1 or WP_053067261.1 or WP_082174979.1

21. Lactose transport via proton symport (LCTSt)
   H+ [extracellular space] + Lactose [extracellular space] <-> H+ [cytosol] + Lactose [cytosol]

22. L lactate reversible transport via proton symport (L_LACt2r)
   H+ [extracellular space] + L-Lactate [extracellular space] <-> H+ [cytosol] + L-Lactate [cytosol]
   Genes: WP_047856383.1

23. Malate transport via proton symport (2 H) (MALt2_2)
   2 H+ [extracellular space] + L-Malate [extracellular space] -> 2 H+ [cytosol] + L-Malate [cytosol]
   Genes: WP_047859796.1

24. Sodium proton antiporter  HNA is 11 (NAt3_1)
   Sodium [cytosol] + H+ [extracellular space] -> H+ [cytosol] + Sodium [extracellular space]
   Genes: WP_047857448.1 or WP_047858002.1 or WP_047859920.1

25. Sodium proton antiporter (H:NA is 1.5) (NAt3_15)
   2 Sodium [cytosol] + 3 H+ [extracellular space] -> 3 H+ [cytosol] + 2 Sodium [extracellular space]
   Genes: WP_047859920.1

26. Ammonia reversible transport (NH4t)
   Ammonium [extracellular space] <-> Ammonium [cytosol]
   Genes: WP_063796902.1 (can also be spontaneous)

27. Nmntp (NMNTP)
   H+ [extracellular space] + NMN [extracellular space] -> H+ [cytosol] + NMN [cytosol]

28. O2 transport  diffusion (O2t)
   O2 [extracellular space] <-> O2 [cytosol]
   Genes: none (spontaneous)

29. Phosphate reversible transport via symport (PIt2r)
   H+ [extracellular space] + Phosphate [extracellular space] <-> H+ [cytosol] + Phosphate [cytosol]
   Genes: WP_047859860.1

30. Pantothenate reversible transport via proton symport (PNTOt2)
   H+ [extracellular space] + (R)-Pantothenate [extracellular space] <-> H+ [cytosol] + (R)-Pantothenate [cytosol]
   Genes: WP_047859987.1

31. Putrescine/ornithine antiporter (PTRCORNt7)
   Ornithine [cytosol] + Putrescine [extracellular space] <-> Putrescine [cytosol] + Ornithine [extracellular space]
   Genes: WP_047862400.1

32. Pyridoxine transport via diffusion (PYDXNtr)
   Pyridoxine [extracellular space] <-> Pyridoxine [cytosol]

33. Pyruvate transport in via proton symport (PYRt2)
   H+ [extracellular space] + Pyruvate [extracellular space] <-> H+ [cytosol] + Pyruvate [cytosol]
   Genes: WP_047856383.1

34. SO4t4 2 (SO4t4_2)
   2 Sodium [extracellular space] + Sulfate [extracellular space] -> 2 Sodium [cytosol] + Sulfate [cytosol]
   Genes: WP_047861792.1

35. Spermidine transport out via proton antiport (SPMDt3)
   Spermidine [cytosol] + H+ [extracellular space] -> H+ [cytosol] + Spermidine [extracellular space]
   Genes: WP_047857131.1

36. Succinate transport via proton symport (2 H) (SUCCt2_2)
   2 H+ [extracellular space] + Succinate [extracellular space] -> 2 H+ [cytosol] + Succinate [cytosol]
   Genes: WP_047859796.1

37. Uracil transport via facilated diffusion (URAt)
   Uracil [extracellular space] <-> Uracil [cytosol]
   Genes: WP_047855156.1

Genes: WP_047861613.1, WP_047856383.1, WP_047855792.1, WP_047856312.1, WP_047859796.1, WP_047854839.1, WP_047855667.1, WP_047861152.1, WP_053067261.1, WP_082174979.1, WP_047857448.1, WP_047858002.1, WP_047859920.1, WP_063796902.1, WP_047859860.1, WP_047859987.1, WP_047862400.1, WP_047861792.1, WP_047857131.1, WP_047855156.1